# RNA processing > pre-mRNA splicing > spliceosome-associated non-snRNP MOS4-associated complex (MAC) > core components > component PRL1/MAC2

Organism: Brachypodium distachyon
Source: MapMan bin assignment (PLAZA 5.0)

Genes assigned to this bin (1):
- LOC100823370 (protein pleiotropic regulatory locus 1)

Identifier: 16.2.5.1.3
Parent bin: RNA processing > pre-mRNA splicing > spliceosome-associated non-snRNP MOS4-associated complex (MAC) > core components
